EMBL GEMs Jannaschia seosinensis CECT 7799: Lipopolysaccharide Biosynthesis / Recycling
Organism: Jannaschia seosinensis CECT 7799
15 reactions and 9 genes.
The model file names no subsystems; reactions are grouped by the subsystem or pathway that their identifiers have in BiGG, VMH, KEGG or MetaCyc, so a group may be only a fragment of its pathway.

1. 3-deoxy -D-manno-octulosonic -acid 8-phosphate synthase, EC 2.5.1.55
   D-Arabinose 5-phosphate + H2O + Phosphoenolpyruvate → 3-Deoxy-D-manno-octulosonate 8-phosphate + Phosphate  (cytosol)
   Genes: WP_055663225.1

2. 3-deoxy-manno-octulosonate-8-phosphatase, EC 3.1.3.45
   H2O + 3-Deoxy-D-manno-octulosonate 8-phosphate → 3-Deoxy-D-manno-2-octulosonate + Phosphate  (cytosol)

3. 3-deoxy-manno-octulosonate cytidylyltransferase, EC 2.7.7.38
   CTP + 3-Deoxy-D-manno-2-octulosonate → CMP-3-deoxy-D-manno-octulosonate + Diphosphate  (cytosol)
   Genes: WP_055663224.1

4. 3-deoxy-D-manno-octulosonic acid transferase, EC 2.4.99.12
   CMP-3-deoxy-D-manno-octulosonate + 2,3,2'3'-Tetrakis(beta-hydroxymyristoyl)-D-glucosaminyl-1,6-beta-D-glucosamine 1,4'-bisphosphate → CMP + H+ + KDO-lipid IV(A)  (cytosol)
   Genes: WP_055663231.1

5. 3-deoxy-D-manno-octulosonic acid transferase, EC 2.4.99.13
   CMP-3-deoxy-D-manno-octulosonate + KDO-lipid IV(A) → CMP + H+ + KDO(2)-lipid IV(A)  (cytosol)
   Genes: WP_055663231.1

6. Galactosyltransferase LPS O antigen biosynthesis
   Undecaprenyl phosphate + UDPgalactose → UMP + Undecaprenyl-diphosphate-galactose  (cytosol)

7. Rhamnosyl transferase LPS O antigen biosynthesis
   DTDP-L-rhamnose + Undecaprenyl-diphosphate-galactose → DTDP + H+ + Undecaprenyl-diphosphate-galactose-rhamnose  (cytosol)

8. Mannosyl transferase LPS O antigen biosynthesis
   GDP-D-mannose + Undecaprenyl-diphosphate-galactose-rhamnose → GDP + H+ + Undecaprenyl-diphosphate-galactose-rhamnose-mannose  (cytosol)

9. Abequosyl transferase LPS O antigen biosynthesis
   Undecaprenyl-diphosphate-galactose-rhamnose-mannose + CDP-abequose → CDP + H+ + Undecaprenyl diphosphate galactose-rhamnose-mannose-abequose  (cytosol)

10. UDP-N-acetylglucosamine acyltransferase, EC 2.3.1.129
   (R)-3-Hydroxytetradecanoyl-[acyl-carrier protein] + UDP-N-acetyl-D-glucosamine ⇌ Acyl carrier protein + UDP-3-O-(3-hydroxytetradecanoyl)-N-acetylglucosamine  (cytosol)
   Genes: WP_055664991.1 or (WP_055663564.1 and WP_055664991.1)

11. UDP-3-O-acetylglucosamine deacetylase, EC 3.5.1.108
   H2O + UDP-3-O-(3-hydroxytetradecanoyl)-N-acetylglucosamine → Acetate + UDP-3-O-(3-hydroxytetradecanoyl)-D-glucosamine  (cytosol)
   Genes: WP_055663782.1

12. UDP-3-O-(3-hydroxymyristoyl)glucosamine acyltransferase, EC 2.3.1.191
   (R)-3-Hydroxytetradecanoyl-[acyl-carrier protein] + UDP-3-O-(3-hydroxytetradecanoyl)-D-glucosamine → Acyl carrier protein + H+ + UDP-2,3-bis(3-hydroxytetradecanoyl)glucosamine  (cytosol)
   Genes: WP_055662223.1

13. Lipid A disaccaride synthase, EC 2.4.1.182
   2,3-Bis(3-hydroxytetradecanoyl)-beta-D-glucosaminyl 1-phosphate + UDP-2,3-bis(3-hydroxytetradecanoyl)glucosamine → H+ + Lipid A Disaccharide + UDP  (cytosol)
   Genes: WP_055664989.1

14. Tetraacyldisaccharide 4'kinase, EC 2.7.1.130
   ATP + Lipid A Disaccharide → ADP + H+ + 2,3,2'3'-Tetrakis(beta-hydroxymyristoyl)-D-glucosaminyl-1,6-beta-D-glucosamine 1,4'-bisphosphate  (cytosol)
   Genes: WP_055663230.1

15. UDP-sugar hydrolase, EC 3.6.1.54
   H2O + UDP-2,3-bis(3-hydroxytetradecanoyl)glucosamine → 2 H+ + 2,3-Bis(3-hydroxytetradecanoyl)-beta-D-glucosaminyl 1-phosphate + UMP  (cytosol)